# Solute transport > channels > chloride anion channel (VCCN)

Organism: Actinidia chinensis
Source: MapMan bin assignment (PLAZA 5.0)

Genes assigned to this bin (1):
- Actinidia10022

Identifier: 24.3.8
Parent bin: Solute transport > channels
